Energy Metabolism in Prolixibacter bellariivorans ATCC BAA 1284
Subsystem of EMBL GEMs Prolixibacter bellariivorans ATCC BAA 1284, a genome-scale metabolic model of Prolixibacter bellariivorans ATCC BAA 1284. It holds 7 reactions and 12 genes.
The model file names no subsystems; reactions are grouped by the subsystem or pathway that their identifiers have in BiGG, VMH, KEGG or MetaCyc, so a group may be only a fragment of its pathway.

reaction | equation | compartment | EC | gene rule | PMID
Quinon:iron(III) oxidoreductase | 2 Fe3+ [extracellular space] + Ubiquinol [cytosol] => 2 Fe2+ [extracellular space] + 2 H+ [extracellular space] + Ubiquinone [cytosol] | several | - | - | -
Flavodoxin : nadp reductase | 2 Flavodoxin reduced + H+ + NADH + 2 NADP+ <=> 2 Flavodoxin semi oxidized + NAD+ + 2 NADPH | cytosol | - | - | -
NADH dehydrogenase | 3 H+ [cytosol] + NADH [cytosol] + Ubiquinone [cytosol] => NAD+ [cytosol] + 2 H+ [extracellular space] + Ubiquinol [cytosol] | several | - | WP_025863481.1 or WP_025863485.1 or WP_025863902.1 or WP_025863903.1 or WP_025863904.1 or WP_027585468.1 or WP_036984376.1 or WP_082229548.1 | -
Ferredoxin NADH linked hydrogenase | 3 H+ + NADH + Ferredoxin (reduced form 4:2) => 2 H2 + NAD+ + Ferredoxin (oxidized form 4:2) | cytosol | - | WP_025863484.1 and WP_025863485.1 and WP_036984210.1 | -
Ferredoxin NADPH linked hydrogenase | 2 H2 + NADP+ + Ferredoxin (oxidized form 4:2) <=> 3 H+ + NADPH + Ferredoxin (reduced form 4:2) | cytosol | - | WP_025863484.1 and WP_025863485.1 and WP_036984210.1 | -
Rubredoxin oxidoreductase | NADH + 2 Rubredoxin oxidized => H+ + NAD+ + 2 Rubredoxin reduced | cytosol | - | WP_025862678.1 and WP_025863723.1 | -
Rubredoxin oxygen reductase | 4 H+ + O2 + 4 Rubredoxin reduced => 2 H2O + 4 Rubredoxin oxidized | cytosol | - | - | -

Genes: WP_025863484.1, WP_025863485.1, WP_036984210.1, WP_025863481.1, WP_025863902.1, WP_025863903.1, WP_025863904.1, WP_027585468.1, WP_036984376.1, WP_082229548.1, WP_025862678.1, WP_025863723.1